5-methoxycarbonylmethyl-2-thiouridine-tRNA biosynthesis in Glomus cerebriforme

Class: tRNA modification. Proteins placed by automatic annotation (unreviewed entries).

Member: tRNA carboxymethyluridine synthase (EC 2.3.1.311). Genes: C1645_691462 (A0A397T8G2)
  uridine(34) in tRNA + acetyl-CoA + S-adenosyl-L-methionine + H2O = 5-(carboxymethyl)uridine(34) in tRNA + 5'-deoxyadenosine + L-methionine + CoA + 2 H(+) [RHEA:61020]
Other members. Genes: C1645_745055 (A0A397S5D3), C1645_835859 (A0A397S849), C1645_826485 (A0A397SQ96), C1645_775563 (A0A397SQE7), UBA4 (C1645_774461, A0A397SRL7), URM1 (C1645_825452, A0A397SVL9), C1645_693104 (A0A397T0W0), C1645_709845 (A0A397T5X6), NCS2 (C1645_847160, A0A397T9K5), NCS6 (C1645_689607, A0A397TIC4)
